Pathway: Galactose metabolism - Photorhabdus akhurstii
KEGG pathway pakh00052
Organism: Photorhabdus akhurstii (Prokaryotes > Bacteria > Enterobacteria > Photorhabdus)
The steps and any description are KEGG's general ones. This genome's genes are matched to them by orthology.
Class: Metabolism > Carbohydrate metabolism

Galactose degradation, Leloir pathway, galactose => alpha-D-glucose-1P (module M00632, complete in this genome):
1. D-Galactose <=> alpha-D-Galactose (R10619, EC 5.1.3.3). Catalysed by aldose 1-epimerase: galM (B0X70_03415).
2. alpha-D-Galactose => alpha-D-Galactose 1-phosphate. ATP + alpha-D-Galactose <=> ADP + alpha-D-Galactose 1-phosphate (R01092, EC 2.7.1.6). Catalysed by galactokinase: B0X70_03410.
3. alpha-D-Galactose 1-phosphate + UDP-glucose <=> UDP-alpha-D-galactose + D-Glucose 1-phosphate. UDP-glucose + alpha-D-Galactose 1-phosphate <=> D-Glucose 1-phosphate + UDP-alpha-D-galactose (R00955, EC 2.7.7.12). Catalysed by UDPglucose--hexose-1-phosphate uridylyltransferase: B0X70_03405.
4. UDP-alpha-D-galactose <=> UDP-glucose. UDP-glucose <=> UDP-alpha-D-galactose (R00291, EC 5.1.3.2). Catalysed by UDP-glucose 4-epimerase: B0X70_24695.

Further reactions:
- D-Tagatose 6-phosphate <=> D-Tagatose 1,6-bisphosphate. D-Tagatose 6-phosphate + ATP <=> D-Tagatose 1,6-bisphosphate + ADP (R03236, EC 2.7.1.11). Catalysed by 6-phosphofructokinase 1: B0X70_24215.
- D-Tagatose 1,6-bisphosphate <=> Glycerone phosphate + D-Glyceraldehyde 3-phosphate (R01069, EC 4.1.2.40). Catalysed by tagatose 1,6-diphosphate aldolase GatY/KbaY: B0X70_04615; D-tagatose-1,6-bisphosphate aldolase subunit GatZ/KbaZ: B0X70_04585.
- D-Tagatose 6-phosphate <=> D-Tagatose 1,6-bisphosphate. CTP + D-Tagatose 6-phosphate <=> CDP + D-Tagatose 1,6-bisphosphate (R03237, EC 2.7.1.11). Catalysed by 6-phosphofructokinase 1: B0X70_24215.
- D-Tagatose 6-phosphate <=> D-Tagatose 1,6-bisphosphate. UTP + D-Tagatose 6-phosphate <=> UDP + D-Tagatose 1,6-bisphosphate (R03238, EC 2.7.1.11). Catalysed by 6-phosphofructokinase 1: B0X70_24215.
- D-Tagatose 6-phosphate <=> D-Tagatose 1,6-bisphosphate. ITP + D-Tagatose 6-phosphate <=> IDP + D-Tagatose 1,6-bisphosphate (R03239, EC 2.7.1.11). Catalysed by 6-phosphofructokinase 1: B0X70_24215.
- alpha-D-Glucose <=> alpha-D-Glucose 6-phosphate. ATP + alpha-D-Glucose <=> ADP + alpha-D-Glucose 6-phosphate (R01786, EC 2.7.1.2). Catalysed by glucokinase: B0X70_07215.
- D-Glucose 1-phosphate <=> UDP-glucose. UTP + D-Glucose 1-phosphate <=> Diphosphate + UDP-glucose (R00289, EC 2.7.7.9). Catalysed by UTP--glucose-1-phosphate uridylyltransferase: B0X70_12650.
- D-Glucose 1-phosphate <=> alpha-D-Glucose 6-phosphate (R00959, EC 5.4.2.2). Catalysed by phosphoglucomutase: B0X70_07225.
- N-Acetyl-D-galactosamine => N-Acetyl-D-galactosamine 6-phosphate. N-Acetyl-D-galactosamine + Protein N(pi)-phospho-L-histidine <=> N-Acetyl-D-galactosamine 6-phosphate + Protein histidine (R08366, EC 2.7.1.-). Catalysed by N-acetylgalactosamine PTS system EIIA component: B0X70_04610; N-acetylgalactosamine PTS system EIIB component: B0X70_04595; N-acetylgalactosamine PTS system EIIC component: B0X70_04600; N-acetylgalactosamine PTS system EIID component: B0X70_04605.
- D-Galactosamine 6-phosphate => D-Tagatose 6-phosphate. D-Galactosamine 6-phosphate + H2O <=> D-Tagatose 6-phosphate + Ammonia (R08365, EC 3.5.99.-). Catalysed by D-galactosamine 6-phosphate deaminase/isomerase: B0X70_04590.
- D-Galactosamine => D-Galactosamine 6-phosphate. D-Galactosamine + Protein N(pi)-phospho-L-histidine <=> D-Galactosamine 6-phosphate + Protein histidine (R08367, EC 2.7.1.-). Catalysed by N-acetylgalactosamine PTS system EIIA component: B0X70_04610.

Modules complete in this genome:
- Galactose degradation, Leloir pathway, galactose => alpha-D-glucose-1P (M00632)
- UDP-Gal biosynthesis, Gal => UDP-Gal (M00554)
